Organism: Clostridium carboxidivorans P7. Proteins placed by automatic annotation (unreviewed entries).

Sub-pathway: CDP-diacylglycerol from sn-glycerol 3-phosphate
Step 3 of 3: phosphatidate cytidylyltransferase (EC 2.7.7.41). Genes: CcarbDRAFT_1195 (C6PQX8)
  a 1,2-diacyl-sn-glycero-3-phosphate + CTP + H(+) = a CDP-1,2-diacyl-sn-glycerol + diphosphate [RHEA:16229]

Pathway: CDP-diacylglycerol biosynthesis (phospholipid metabolism) in Clostridium carboxidivorans P7.
